UMP biosynthesis via salvage pathway in Fusarium mexicanum

Class: Pyrimidine metabolism. Proteins placed by automatic annotation (unreviewed entries).

Other members. Genes: FMEXI_10113 (A0A8H5IJF3)
